One subsystem of Gut microbiome atlas model msp_1288, a genome-scale metabolic model of unclassified Clostridiales 2 (metagenomic species pangenome msp_1288): 4 reactions.
The model file names no subsystems; reactions are grouped by the subsystem or pathway that their identifiers have in BiGG, VMH, KEGG or MetaCyc, so a group may be only a fragment of its pathway.

1. 2,5-dioxopentanoate:NADP+ 5-oxidoreductase, EC 1.2.1.26
   H2O + NADP + 2,5-Dioxopentanoate -> NADPH + 2-Oxoglutarate + 2 H+  (cytosol)

2. 2-Dehydro-3-deoxy-D-gluconate:NAD+ 5-oxidoreductase, EC 1.1.1.125, 1.1.1.127
   NADH + H+ + 2,5-Diketo-3-deoxy-D-gluconate -> NAD + 2-keto-3-deoxygluconate  (cytosol)

3. Xylitol:NADP+ 4-oxidoreductase (L-xylulose-forming), EC 1.1.1.10
   NADPH + H+ + L-Lyxulose -> NADP + Xylitol  (cytosol)

4. CTP:D-ribitol-5-phosphate cytidylyltransferase, EC 2.7.7.40
   CTP + Ribitol 5-phosphate <-> PPi + CDP-ribitol  (cytosol)

Subsystem: Pentose and glucuronate interconversions